(R)-pantothenate biosynthesis in Gemmatimonas groenlandica

Class: Cofactor biosynthesis. Proteins placed by automatic annotation (unreviewed entries).

Sub-pathway: (R)-pantoate from 3-methyl-2-oxobutanoate
Step 2 of 2: 2-dehydropantoate 2-reductase (EC 1.1.1.169). Genes: HKW67_14930 (A0A6M4IPP5)
  (R)-pantoate + NADP(+) = 2-dehydropantoate + NADPH + H(+) [RHEA:16233]
